Organism: Populus trichocarpa
Source: MapMan bin assignment (PLAZA 5.0)

Genes assigned to this bin (2):
- LOC7461279 (acetylornithine aminotransferase, mitochondrial)
- LOC7480435 (acetylornithine aminotransferase, mitochondrial)

MapMan bin: Amino acid metabolism > biosynthesis > glutamate family > glutamate-derived amino acids > ornithine > N2-acetylornithine aminotransferase
Identifier: 4.1.1.1.1.4
Parent bin: Amino acid metabolism > biosynthesis > glutamate family > glutamate-derived amino acids > ornithine
